Organism: Homo sapiens
Evidence: text mining, prediction, high-throughput screens or automatic expansion of pathway diagrams; not curated as such by hand

Text-mined or predicted regulation:
1. IGF1R (Insulin-like growth factor 1 receptor) acts on [this gene product] [NetworKIN; PMID 17570479]
2. LCK (Tyrosine-protein kinase Lck) acts on [this gene product] [NetworKIN; PMID 17570479]
3. STAT5A (Signal transducer and activator of transcription 5A) induces transcription of [this gene product] [ExTRI; PMID 10727459, 18436865, 23797738]
4. BCL11A (BCL11 transcription factor A) induces transcription of [this gene product] [ExTRI; PMID 11161790]
5. CTCF (Transcriptional repressor CTCF) induces transcription of [this gene product] [ExTRI, PAZAR, DoRothEA confidence D; PMID 19607874]
6. DMBX1 (Diencephalon/mesencephalon homeobox protein 1) induces transcription of [this gene product] [ExTRI; PMID 22880094]
7. ESR1 (Estrogen receptor) regulates transcription of [this gene product] [HTRIdb, PAZAR, DoRothEA confidence D; PMID 18414489]
8. ETS2 (Protein C-ets-2) induces transcription of [this gene product] [ExTRI, RegNetwork, TRED, DoRothEA confidence D; PMID 7523384]
9. FLI1 (Friend leukemia integration 1 transcription factor) induces transcription of [this gene product] [ExTRI; PMID 23974199]
10. GFI1B (Zinc finger protein Gfi-1b) induces transcription of [this gene product] [ExTRI; PMID 19522008]
11. HOXA9 (Homeobox protein Hox-A9) induces transcription of [this gene product] [ExTRI; PMID 22934838]
12. KAT6A (Histone acetyltransferase KAT6A) induces transcription of [this gene product] [ExTRI; PMID 20581860]
13. KMT2A (Histone-lysine N-methyltransferase 2A) induces transcription of [this gene product] [ExTRI; PMID 20581860]
14. MYBL1 (Myb-related protein A) induces transcription of [this gene product] [ExTRI, RegNetwork, TRED, DoRothEA confidence D; PMID 7987850]
15. MYC (Myc proto-oncogene protein) induces transcription of [this gene product] [ExTRI; PMID 19522008]
16. NFATC2 (Nuclear factor of activated T-cells, cytoplasmic 2) induces transcription of [this gene product] [ExTRI; PMID 15292278]
17. RERE (Arginine-glutamic acid dipeptide repeats protein) induces transcription of [this gene product] [ExTRI; PMID 12384146]
18. SP7 (Transcription factor Sp7) induces transcription of [this gene product] [GEREDB; PMID 18932205]
19. SPI1 (Transcription factor PU.1) induces transcription of [this gene product] [ExTRI; PMID 15583020]
20. WT1 (Wilms tumor protein) induces transcription of [this gene product] [ExTRI; PMID 17688410]
21. ZBTB16 (Zinc finger and BTB domain-containing protein 16) induces transcription of [this gene product] [ExTRI; PMID 19421145]
22. ZNF91 (Zinc finger protein 91) induces transcription of [this gene product] [ExTRI; PMID 7565760]
23. Transcription factors without a cited paper, each regulates transcription of [this gene product]: CEBPB, EP300, JUND [ENCODE-distal]; FOS [JASPAR, PAZAR, DoRothEA confidence C]; FOXA1, FOXP1, GATA3, PRDM14, STAT1, ZNF263 [PAZAR, DoRothEA confidence D]; GATA2 [ARACNe-GTEx, ENCODE-distal, HOCOMOCO, PAZAR, DoRothEA confidence B]; LYL1 [HOCOMOCO, ReMap, DoRothEA confidence C]; NR4A1 [ReMap, DoRothEA confidence D]

Target: CD34
Identifier: P28906
Protein name: Hematopoietic progenitor cell antigen CD34